Chlorophyll biosynthesis in Gloeobacter kilaueensis JS1

Class: Porphyrin-containing compound metabolism. Proteins placed by automatic annotation (unreviewed entries).

Member: magnesium chelatase (EC 6.6.1.1). Genes: chlD (GKIL_1677, U5QGD2), chlI (GKIL_3305, U5QKV2)
  protoporphyrin IX + Mg(2+) + ATP + H2O = Mg-protoporphyrin IX + ADP + phosphate + 3 H(+) [RHEA:13961]
